A KEGG organism pathway
Organism: Bacteroidetes bacterium (Prokaryotes > Bacteria > Bacteroidota > unclassified Bacteroidetes)
The steps and any description are KEGG's general ones. This genome's genes are matched to them by orthology.

## Genes
AEM51_06470: cysteine desulfurase [K04487; EC 2.8.1.7]
AEM51_04830: thiouridylase [K00566; EC 2.8.1.13]

This pathway is Sulfur relay system - Bacteroidetes bacterium.
KEGG pathway bbau04122
Class: Genetic Information Processing > Folding, sorting and degradation

Ubiquitin and ubiquitin-like proteins (Ubls) are signalling messengers that control many cellular functions, such as cell proliferation, apoptosis, and DNA repair. It is suggested that Ub-protein modification evolved from prokaryotic sulfurtransfer systems. Molybdenum cofactor (Moco) and thiamin are sulfur-containing cofactors whose biosynthesis includes a key sulfur transfer step that uses unique sulfur carrier proteins, MoaD and ThiS. Ubiquitin, MoaD, and ThiS are all structurally related proteins whose C-termini are activated through adenylation by homologous E1-like enzymes. s2T biosynthesis may share similar chemistry with Moco and thiamin synthesis. In Saccharomyces cerevisiae, Urm1 and Uba4 function as part of a ubl protein conjugation system, though they have sequence homology to bacterial sulfur-transfer enzymes and the ability to function in sulfur transfer.
